Multi-process regulation > phosphatidylinositol and inositol phosphate system
Chlamydomonas reinhardtii, MapMan bin assignment (PLAZA 5.0)

Identifier: 27.5
Parent bin: Multi-process regulation
Child terms with annotated genes: Multi-process regulation > phosphatidylinositol and inositol phosphate system > biosynthesis (16); Multi-process regulation > phosphatidylinositol and inositol phosphate system > degradation (9)

Multi-process regulation > phosphatidylinositol and inositol phosphate system > biosynthesis (16):
CHLRE_01g018400v5, CHLRE_01g035500v5, CHLRE_01g052650v5, CHLRE_03g180250v5, CHLRE_03g182100v5, CHLRE_03g182650v5, CHLRE_03g185500v5, CHLRE_04g229000v5, CHLRE_05g245550v5, CHLRE_06g249950v5, CHLRE_06g304650v5, CHLRE_09g400478v5, CHLRE_10g419800v5, CHLRE_12g523050v5, CHLRE_12g555450v5, CHLRE_16g670261v5

Multi-process regulation > phosphatidylinositol and inositol phosphate system > degradation (9):
CHLRE_06g308400v5, CHLRE_06g278202v5, CHLRE_09g388750v5, CHLRE_06g270200v5, CHLRE_01g030250v5, CHLRE_02g109600v5, CHLRE_02g085900v5, CHLRE_01g009300v5, CHLRE_12g537500v5
